# Starch and sucrose metabolism - Dyella caseinilytica
KEGG pathway dcs00500
Organism: Dyella caseinilytica (Prokaryotes > Bacteria > other Gammaproteobacteria > Dyella)
The steps and any description are KEGG's general ones. This genome's genes are matched to them by orthology.
Class: Metabolism > Carbohydrate metabolism

Reactions
* Starch => Maltodextrin. Starch + n H2O <=> (n+1) Maltodextrin (R11261, EC 3.2.1.68). Catalysed by isoamylase: ISN74_19825.
* D-Glucose 1-phosphate => UDP-glucose. UTP + D-Glucose 1-phosphate <=> Diphosphate + UDP-glucose (R00289, EC 2.7.7.9). Catalysed by UTP--glucose-1-phosphate uridylyltransferase: galU (ISN74_08945).
* D-Glucose 1-phosphate <=> D-Glucose 6-phosphate (R08639, EC 5.4.2.2). Catalysed by phosphoglucomutase: ISN74_09055, ISN74_09615; phosphomannomutase / phosphoglucomutase: ISN74_00535, ISN74_16795.
* D-Glucose => D-Glucose 6-phosphate. ATP + D-Glucose <=> ADP + D-Glucose 6-phosphate (R00299, EC 2.7.1.2). Catalysed by glucokinase: glk (ISN74_01060), ISN74_10330, glk (ISN74_18855).
* alpha,alpha-Trehalose => D-Glucose. alpha,alpha-Trehalose + H2O <=> 2 D-Glucose (R00010, EC 3.2.1.28). Catalysed by alpha,alpha-trehalase: ISN74_02770.
* alpha,alpha-Trehalose => D-Glucose + beta-D-Glucose 1-phosphate. alpha,alpha-Trehalose + Orthophosphate <=> D-Glucose + beta-D-Glucose 1-phosphate (R02727, EC 2.4.1.64). Catalysed by alpha,alpha-trehalose phosphorylase: pgmB (ISN74_02800).
* beta-D-Glucose 1-phosphate <=> D-Glucose 6-phosphate (R11310, EC 5.4.2.6). Catalysed by beta-phosphoglucomutase: pgmB.
* D-Glucose 6-phosphate <=> D-Fructose 6-phosphate (R00771, EC 5.3.1.9). Catalysed by glucose-6-phosphate isomerase: pgi (ISN74_19140).
* Cellobiose => D-Glucose. Cellobiose + H2O <=> 2 D-Glucose (R00306, EC 3.2.1.21). Catalysed by beta-glucosidase: ISN74_10250, ISN74_10335, ISN74_15230.
* Cellobiose => D-Glucose 1-phosphate + D-Glucose. Cellobiose + Orthophosphate <=> D-Glucose 1-phosphate + D-Glucose (R00952, EC 2.4.1.20). Catalysed by cellobiose phosphorylase: ISN74_09630.
* Cellodextrin => Cellobiose + D-Glucose. Cellodextrin + (n-2) H2O <=> (n-2) D-Glucose + Cellobiose (R02887, EC 3.2.1.21). Catalysed by beta-glucosidase: ISN74_10250, ISN74_10335, ISN74_15230.
* Starch <=> Dextrin + Maltose (R02112, EC 3.2.1.1). Catalysed by alpha-amylase: ISN74_01680.
* Maltose => D-Glucose. Maltose + H2O <=> 2 D-Glucose (R00028, EC 3.2.1.20). Catalysed by alpha-glucosidase: ISN74_01670, ISN74_01685.
* Maltodextrin => Maltose. Maltodextrin + H2O <=> Maltose (R11262, EC 3.2.1.1). Catalysed by alpha-amylase: ISN74_01680.
* Sucrose => D-Glucose + D-Fructose. Sucrose + H2O <=> D-Fructose + D-Glucose (R00801, EC 3.2.1.20). Catalysed by alpha-glucosidase: ISN74_01670, ISN74_01685.
* D-Fructose => D-Fructose 6-phosphate. ATP + D-Fructose <=> ADP + D-Fructose 6-phosphate (R00760, EC 2.7.1.4). Catalysed by fructokinase: ISN74_02725.
* beta-D-Glucoside => D-Glucose. beta-D-Glucoside + H2O <=> D-Glucose + ROH (R03527, EC 3.2.1.21). Catalysed by beta-glucosidase: ISN74_10250, ISN74_10335, ISN74_15230.
